# Styrene degradation - Legionella fallonii
KEGG pathway lfa00643
Organism: Legionella fallonii (Prokaryotes > Bacteria > other Gammaproteobacteria > Legionella)
Derived from the reference map by orthology, which does not show that the pathway is active here.
Class: Metabolism > Xenobiotics biodegradation and metabolism

[Reactions]
* Homogentisate => 4-Maleylacetoacetate. Homogentisate + Oxygen <=> 4-Maleylacetoacetate (R02519, EC 1.13.11.5). Catalysed by homogentisate 1,2-dioxygenase: hmgA (LFA_1230).
* 4-Maleylacetoacetate <=> 4-Fumarylacetoacetate (R03181, EC 5.2.1.2). Catalysed by maleylacetoacetate isomerase: maiA (LFA_2854).
* 4-Fumarylacetoacetate => Fumarate + Acetoacetate. Acetoacetate + Fumarate <=> 4-Fumarylacetoacetate + H2O (R01364, EC 3.7.1.2). Catalysed by fumarylacetoacetate (FAA) hydrolase: LFA_2853.
